Organism: Kushneria marisflavi SW32, genome GCF_002157205.1 (Gammaproteobacteria); 13 of 21 orthologous groups of one pathway present.

- SUI1, Translation initiation factor 1 (eIF-1/SUI1) (COG0023): B9H00_RS10510 (WP_086900620.1, 119 aa)
- TufA, Translation elongation factor EF-Tu, a GTPase (COG0050): B9H00_RS11520 (WP_086620795.1, 397 aa)
- Pth, Peptidyl-tRNA hydrolase (COG0193; EC 3.1.1.29): B9H00_RS15070 (WP_086901339.1, 195 aa)
  an N-acyl-L-alpha-aminoacyl-tRNA + H2O = an N-acyl-L-amino acid + a tRNA + H(+)
- PrfA, Protein chain release factor RF1 (COG0216): B9H00_RS15110 (WP_086901346.1, 363 aa)
- Efp, Translation elongation factor P (EF-P)/translation initiation factor 5A (eIF-5A) (COG0231): B9H00_RS14085 (WP_086901187.1, 188 aa)
- Tsf, Translation elongation factor EF-Ts (COG0264): B9H00_RS12460 (WP_086900912.1, 289 aa)
- InfC, Translation initiation factor IF-3 (COG0290): B9H00_RS16570 (WP_086901591.1, 181 aa)
- InfA, Translation initiation factor IF-1 (COG0361): B9H00_RS14355 (WP_007111068.1, 72 aa)
- FusA, Translation elongation factor EF-G, a GTPase (COG0480): B9H00_RS11515 (WP_086900775.1, 705 aa)
- InfB, Translation initiation factor IF-2, a GTPase (COG0532): B9H00_RS11255 (WP_086900738.1, 841 aa)
- PrfB, Protein chain release factor PrfB (COG1186): B9H00_RS04115 (WP_086622148.1, 136 aa), B9H00_RS12240 (WP_120211706.1, 365 aa)
- SelB, Selenocysteine-specific translation elongation factor SelB (COG3276): B9H00_RS10885 (WP_086900687.1, 643 aa)
- PrfC, Peptide chain release factor RF-3 (COG4108): B9H00_RS00030 (WP_086898922.1, 528 aa)
Not found in this genome: SUI2 (COG1093), GCD2 (COG1184), eRF1 (COG1503), GCD7 (COG1601), TIF6 (COG1976), EFB1 (COG2092), TEF1 (COG5256), GCD11 (COG5257)

Pathway or system: Translation factors.
